Organism: Physcomitrium patens
Source: MapMan bin assignment (PLAZA 5.0)

Genes assigned to this bin (1):
- LOC112294753 (uncharacterized LOC112294753)

MapMan bin: Cell cycle organisation > cell cycle control > cyclin-dependent regulation > cyclin-dependent protein kinase inhibitor activities > inhibitor (KRP/ICK)
Identifier: 13.1.1.3.1
Parent bin: Cell cycle organisation > cell cycle control > cyclin-dependent regulation > cyclin-dependent protein kinase inhibitor activities
